Folate metabolism in Enterobacter asburiae LF7a
Subsystem of AGORA2 Enterobacter asburiae LF7a, a genome-scale metabolic model of Enterobacter asburiae LF7a, version 2.01. It holds 31 reactions and 27 genes.

reaction | equation | compartment | EC | gene rule | PMID
4-amino-4-deoxychorismate synthase | chorismate + L-glutamine => 4-amino-4-deoxychorismate + L-glutamate | cytosol | 2.6.1.85 | 640513.3.2683_22.peg or 640513.3.4208_21.peg | -
4-aminobenzoate synthase | 4-amino-4-deoxychorismate => 4-Aminobenzoate + H+ + Pyruvate | cytosol | 4.1.3.38 | 640513.3.1796.peg | -
dihydropteroate synthase | 2-Amino-4-hydroxy-6-hydroxymethyl-7,8-dihydropteridine + 4-Aminobenzoate => Dihydropteroate + H2O | cytosol | 2.5.1.15 | g.27062.CDS.4211 | -
dihydrofolate synthase | ATP + Dihydropteroate + L-glutamate => ADP + 7,8-Dihydrofolate + H+ + phosphate | cytosol | 6.3.2.12 | 640513.3.3188_11_19.peg | -
dihydrofolate reductase | 7,8-Dihydrofolate + NADP+ <=> Folate + NADPH | cytosol | 1.5.1.3 | g.27062.CDS.2380 or (g.27062.CDS.670 or g.27062.CDS.2803) | -
Dihydrofolate Reductase | 7,8-Dihydrofolate + H+ + NADPH <=> NADP+ + 5,6,7,8-Tetrahydrofolate | cytosol | 1.5.1.3 | 640513.3.2123_12.peg or 640513.3.812_12.peg | -
Folylpolyglutamate Synthetase | ATP + 4 L-glutamate + 5,6,7,8-Tetrahydrofolate => pentaglutamyl folate (THF) + ADP + 3 H2O + H+ + phosphate | cytosol | 6.3.2.17 | 640513.3.peg.3188 | -
TetrahydrofolateL-glutamate gamma-ligase (ADP-forming) | ATP + L-glutamate + 5,6,7,8-Tetrahydrofolate => ADP + H+ + phosphate + Tetrahydrofolyl-[Glu](2) | cytosol | 6.3.2.17 | 640513.3.3188_11_19.peg | -
Glutamate formiminotransferase (EC 2.1.2.5) @ Glutamate formyltransferase | 5-Formiminotetrahydrofolate + L-glutamate <=> N-Formimidoyl-L-glutamate + H+ + 5,6,7,8-Tetrahydrofolate | cytosol | 2.1.2.5 | g.27062.CDS.4093 | -
Glycine Cleavage System | Glycine + NAD+ + 5,6,7,8-Tetrahydrofolate => CO2 + 5,10-Methylenetetrahydrofolate + NADH + Ammonium | cytosol | 2.1.2.10 | g.27062.CDS.3505 | -
methylenetetrahydrofolate reductase NADPH2 | 5-Methyltetrahydrofolate + NADP+ <=> 2 H+ + 5,10-Methylenetetrahydrofolate + NADPH | cytosol | 1.5.1.20 | g.27062.CDS.4086 | -
Methylenetetrahydrofolate Dehydrogenase (NADP) | 5,10-Methylenetetrahydrofolate + NADP+ <=> 5,10-Methenyltetrahydrofolate + NADPH | cytosol | 1.5.1.5 | g.27062.CDS.1895 and g.27062.CDS.1895 | -
aminomethyltransferase | 5-formyltetrahydrofolate(2-) + H+ <=> H2O + 5,10-Methenyltetrahydrofolate | cytosol | - | g.27062.CDS.3505 | -
Methenyltetrahydrofolate Cyclohydrolase | H2O + 5,10-Methenyltetrahydrofolate <=> 10-Formyltetrahydrofolate + H+ | cytosol | 3.5.4.9 | g.27062.CDS.1895 and g.27062.CDS.1895 | -
Folylpolyglutamate Synthetase (10Fthf) | 10-Formyltetrahydrofolate + ATP + 4 L-glutamate => 10-formyltetrahydrofolate-[Glu](5) + ADP + 3 H2O + H+ + phosphate | cytosol | 6.3.2.17 | g.27062.CDS.3860 and g.27062.CDS.3860 | -
formyltetrahydrofolate deformylase | 10-Formyltetrahydrofolate + H2O => Formate + H+ + 5,6,7,8-Tetrahydrofolate | cytosol | 3.5.1.10 | g.27062.CDS.2369 | -
dihydropteroate synthase | 4-Aminobenzoate + 6-hydroxymethyl-dihydropterin pyrophosphate => Dihydropteroate + Diphosphate | cytosol | 2.5.1.15 | 640513.3.peg.4010 | -
dihydropteroate synthase | 2-Amino-4-hydroxy-6-hydroxymethyl-7,8-dihydropteridine diphosphate + 4-Aminobenzoate => Dihydropteroate + Diphosphate | cytosol | 2.5.1.15 | 640513.3.4010.peg | -
alkaline phosphatase (Dihydroneopterin) | 7,8-dihydroneopterin 3-triphosphate(4-) + 3 H2O => Dihydroneopterin + 2 H+ + 3 phosphate | cytosol | 3.1.3.1 | g.27062.CDS.1474 | -
dihydroneopterin aldolase | Dihydroneopterin => 2-Amino-4-hydroxy-6-hydroxymethyl-7,8-dihydropteridine + glycolaldehyde | cytosol | 4.1.2.25 | 640513.3.3877_7.peg | -
2-amino-4-hydroxy-6-hydroxymethyldihydropteridine diphosphokinase | 2-Amino-4-hydroxy-6-hydroxymethyl-7,8-dihydropteridine + ATP => 2-Amino-4-hydroxy-6-hydroxymethyl-7,8-dihydropteridine diphosphate + AMP + H+ | cytosol | 2.7.6.3 | 640513.3.899.peg | -
dihydroneopterin aldolase | Dihydroneopterin => 6-hydroxymethyl dihydropterin + glycolaldehyde | cytosol | 4.1.2.25 | 640513.3.peg.3877 | -
6-hydroxymethyl-dihydropterin pyrophosphokinase | 6-hydroxymethyl dihydropterin + ATP => 6-hydroxymethyl-dihydropterin pyrophosphate + AMP + H+ | cytosol | 2.7.6.3 | 640513.3.peg.899 | -
Meso-diaminopimelate D-dehydrogenase | meso-2,6-Diaminoheptanedioate + H2O + NADP+ <=> H+ + L-2-Amino-6-oxopimelate + NADPH + Ammonium | cytosol | 1.4.1.16 | 640513.3.3676.peg | -
Dihydroneopterin triphosphate pyrophosphatase | 7,8-dihydroneopterin 3-triphosphate(4-) + H2O => Dihydroneopterin monophosphate + H+ + Diphosphate | cytosol | 3.6.1.- | - | -
Dihydroneopterin monophosphate dephosphorylase | Dihydroneopterin monophosphate + H2O => Dihydroneopterin + phosphate | cytosol | 3.6.1.- | - | -
5-Formethyltetrahydrofolate Cyclo-Ligase | 5-formyltetrahydrofolate(2-) + ATP => ADP + 5,10-Methenyltetrahydrofolate + phosphate | cytosol | 6.3.3.2 | g.27062.CDS.3267 | -
GTP 7, 8-8, 9-Dihydrolase | GTP + H2O => Formamidopyrimidine nucleoside triphosphate | cytosol | 3.5.4.16 | g.27062.CDS.3369 | -
Formamidopyrimidine Nucleoside Triphosphate 7, 8-8, 9-Dihydrolase | Formamidopyrimidine nucleoside triphosphate + H2O => 2,5-Diaminopyrimidine nucleoside triphosphate + Formate + H+ | cytosol | 3.5.4.16 | g.27062.CDS.3369 | -
GTP 7, 8-8, 9-Dihydrolase | 2,5-Diaminopyrimidine nucleoside triphosphate => 2,5-Diamino-6-(5-triphosphoryl-3,4-trihydroxy-2-oxopentyl)- amino-4-oxopyrimidine | cytosol | 3.5.4.16 | g.27062.CDS.3369 | -
2-Amino-4-Hydroxy-6- (Erythro-1, 2, 3-Trihydroxypropyl) Dihydropteridine Triphosphate 7, 8-8, 9-Dihydrolase | 7,8-dihydroneopterin 3-triphosphate(4-) + H2O => 2,5-Diamino-6-(5-triphosphoryl-3,4-trihydroxy-2-oxopentyl)- amino-4-oxopyrimidine | cytosol | 3.5.4.16 | g.27062.CDS.3369 | -

Genes: 640513.3.1796.peg, 640513.3.2683_22.peg, 640513.3.4208_21.peg, g.27062.CDS.1474, 640513.3.3676.peg, g.27062.CDS.2380, g.27062.CDS.670, g.27062.CDS.2803, 640513.3.2123_12.peg, 640513.3.812_12.peg, 640513.3.3188_11_19.peg, 640513.3.3877_7.peg, 640513.3.peg.3877, g.27062.CDS.4211, 640513.3.peg.4010, 640513.3.4010.peg, g.27062.CDS.3505, 640513.3.peg.3188, g.27062.CDS.3860, g.27062.CDS.3267, g.27062.CDS.2369, g.27062.CDS.4093, 640513.3.899.peg, 640513.3.peg.899, g.27062.CDS.4086, g.27062.CDS.1895, g.27062.CDS.3369